Thiamine diphosphate biosynthesis in Thermococcus piezophilus

Class: Cofactor biosynthesis. Proteins placed by automatic annotation (unreviewed entries).

Sub-pathway: thiamine diphosphate from thiamine phosphate
Step 1 of 1: thiamine-phosphate kinase (EC 2.7.4.16). Genes: thiL (A7C91_08105, A0A172WI31)
  thiamine phosphate + ATP = thiamine diphosphate + ADP [RHEA:15913]

Not placed at a step:
Member: tRNA uracil 4-sulfurtransferase (EC 2.8.1.4). Genes: thiI (A7C91_10450, A0A172WJ83), thiI (A7C91_00625, A0A172WJB5)
  [ThiI sulfur-carrier protein]-S-sulfanyl-L-cysteine + a uridine in tRNA + 2 reduced [2Fe-2S]-[ferredoxin] + ATP + H(+) = [ThiI sulfur-carrier protein]-L-cysteine + a 4-thiouridine in tRNA + 2 oxidized [2Fe-2S]-[ferredoxin] + AMP + diphosphate [RHEA:24176]
  [ThiS sulfur-carrier protein]-C-terminal Gly-Gly-AMP + S-sulfanyl-L-cysteinyl-[cysteine desulfurase] + AH2 = [ThiS sulfur-carrier protein]-C-terminal-Gly-aminoethanethioate + L-cysteinyl-[cysteine desulfurase] + A + AMP + 2 H(+) [RHEA:43340]
Member: phosphomethylpyrimidine synthase (EC 4.1.99.17). Genes: thiC (A7C91_09075, A0A172WJN3)
  5-amino-1-(5-phospho-beta-D-ribosyl)imidazole + S-adenosyl-L-methionine = 4-amino-2-methyl-5-(phosphooxymethyl)pyrimidine + CO + 5'-deoxyadenosine + formate + L-methionine + 3 H(+) [RHEA:24840]
Member: sulfide-dependent adenosine diphosphate thiazole synthase (EC 2.4.2.59). Genes: thi4 (A7C91_09070, A0A172WIL5)
  hydrogen sulfide + glycine + NAD(+) = ADP-5-ethyl-4-methylthiazole-2-carboxylate + nicotinamide + 3 H2O + H(+) [RHEA:55704]
